Type II secretion/Type IV pili in Xenorhabdus nematophila AN61

Genome GCF_000953355.1 (Gammaproteobacteria); 14 of 27 orthologous groups present.

- GspE, Type II secretion system/type IV pilus assembly ATPase GspE/PulE/PilB (COG2804): XNC2_RS04535 (WP_010845543.1, 501 aa)
- GspF, Type II secretion system/type IV pilus membrane platform protein GspF/PulF/PilC (COG1459): XNC2_RS04530 (WP_010845544.1, 399 aa)
- GspL, Type II secretion system/type IV pilus alignment protein GspL/PulL/PilM (COG4972): XNC2_RS00305 (WP_013183060.1, 287 aa)
- GspM, Type II secretion system/type IV pilus alignment protein GspM/PulM/PilN (COG3166): XNC2_RS00300 (WP_010847527.1, 183 aa)
- GspO, Type II secretion system/type IV prepilin peptidase GspO/PulO/PilD (COG1989): XNC2_RS12720 (WP_013184786.1, 148 aa)
- GspO, Type II secretion system/type IV prepilin peptidase GspO/PulO/PilD (COG2165): XNC2_RS17130 (WP_010848578.1, 169 aa)
- GspS, Type II secretion system pilotin GspS/PulS/OutS/YacC (COG6002): XNC2_RS03825 (WP_010845103.1, 115 aa)
- ComE, Type II secretion system/DNA uptake membrane channel ComE/HofQ (COG4796): XNC2_RS00290 (WP_010847525.1, 361 aa)
- PulJ, Type II secretion system protein PulJ/XcpW (COG4795): XNC2_RS17125 (WP_010848579.1, 203 aa)
- PilO, Type II secretion system/type IV pilus alignment protein PilO (COG3167): XNC2_RS00295 (WP_013183058.1, 210 aa)
- PilA, Type IV pilus major pilin PilA (COG4969): XNC2_RS04540 (WP_010845542.1, 140 aa)
- PilF, Type IV pilus assembly pilotin PilF, contains TPR repeats (COG3063): XNC2_RS13935 (WP_230332995.1, 121 aa)
- PilT, Type IV pilus retraction ATPase PilT/PilU (COG2805): XNC2_RS13000 (WP_013184842.1, 331 aa)
- PilV, Type IV pilus minor pilin/pseudopilin PilV (COG4967): XNC2_RS17115 (WP_013185448.1, 127 aa)
Not found in this genome: EpsS (COG6003), FimT (COG4970), GspC (COG3031), GspD (COG1450), GspN (COG6001), FimV (COG3170), PilE (COG4968), PilJ (COG6004), PilW (COG4966), PilX (COG4726), PilY1 (COG3419), PilX2 (COG6006), PilY2 (COG6005)
